Chromatin organisation > post-translational histone modification > histone methylation > lysine methylation > class-VI histone methyltransferase (SMYD)
Chenopodium quinoa, MapMan bin assignment (MapMan store resource 546)

Identifier: 12.3.1.1.7
Parent bin: Chromatin organisation > post-translational histone modification > histone methylation > lysine methylation

Genes assigned to this bin (10):
aur62004124-ra, aur62004708-ra, aur62005822-ra, aur62013717-ra, aur62019594-ra, aur62023625-ra, aur62030552-ra, aur62032817-ra, aur62037562-ra, aur62040522-ra
